Organism: Spirodela polyrhiza
Source: MapMan bin assignment (MapMan store resource 545)

Genes assigned to this bin (1):
- spipo6g0049100

MapMan bin: Cell division > DNA replication > telomere replication > telomere integrity maintenance complex > component TEN1
Identifier: 13.1.5.2.2
Parent bin: Cell division > DNA replication > telomere replication > telomere integrity maintenance complex
